A KEGG organism pathway
Organism: Burkholderia diffusa (Prokaryotes > Bacteria > Betaproteobacteria > Burkholderia)
Projected from a reference pathway through KEGG orthologs, so not all of it need apply to this organism.

[Reaction sequence 1]
1. Acetyl-CoA + Oxaloacetate <=> Citrate. Citrate + CoA <=> Acetyl-CoA + H2O + Oxaloacetate (R00351, EC 2.3.3.1, 2.3.3.5). Catalysed by citrate synthase: gltA (WI26_18435), WI26_12245, WI26_28685; 2-methylcitrate synthase: WI26_26095.
2. Citrate <=> cis-Aconitate. Citrate <=> cis-Aconitate + H2O (R01325, EC 4.2.1.3). Catalysed by aconitate hydratase: acnA (WI26_18380); aconitate hydratase 2 / 2-methylisocitrate dehydratase: WI26_27090.
3. cis-Aconitate <=> Isocitrate. Isocitrate <=> cis-Aconitate + H2O (R01900, EC 4.2.1.3). Catalysed by aconitate hydratase: acnA; aconitate hydratase 2 / 2-methylisocitrate dehydratase: WI26_27090.
4. Isocitrate => Glyoxylate. Isocitrate <=> Succinate + Glyoxylate (R00479, EC 4.1.3.1). Catalysed by isocitrate/methylisocitrate lyase: WI26_09720, WI26_21030.
5. Acetyl-CoA + Glyoxylate <=> (S)-Malate. (S)-Malate + CoA <=> Acetyl-CoA + H2O + Glyoxylate (R00472, EC 2.3.3.9). Catalysed by malate synthase: WI26_09740, WI26_26645.
6. (S)-Malate <=> Oxaloacetate. (S)-Malate + NAD+ <=> Oxaloacetate + NADH + H+ (R00342, EC 1.1.1.37). Catalysed by malate dehydrogenase: WI26_18400.

[Further reactions]
- Acetyl-CoA => Acetoacetyl-CoA. 2 Acetyl-CoA <=> CoA + Acetoacetyl-CoA (R00238, EC 2.3.1.9). Catalysed by acetyl-CoA C-acetyltransferase: WI26_08460, WI26_09040, WI26_13375, WI26_21250, WI26_21280, WI26_26975, WI26_30120.
- Acetoacetyl-CoA => (R)-3-Hydroxybutanoyl-CoA. (R)-3-Hydroxybutanoyl-CoA + NADP+ <=> Acetoacetyl-CoA + NADPH + H+ (R01977, EC 1.1.1.36). Catalysed by acetoacetyl-CoA reductase: WI26_08455, WI26_13370, WI26_28185.
- 2-Phosphoglycolate => Glycolate. 2-Phosphoglycolate + H2O <=> Glycolate + Orthophosphate (R01334, EC 3.1.3.18). Catalysed by phosphoglycolate phosphatase: WI26_02200, WI26_05080, WI26_23505.
- Glycolate + Oxygen <=> Glyoxylate + Hydrogen peroxide (R00475, EC 1.1.3.15). Catalysed by glycolate dehydrogenase FAD-linked subunit: WI26_03150, WI26_26625; glycolate dehydrogenase FAD-binding subunit: glcE (WI26_03145), glcE (WI26_26630); glycolate dehydrogenase iron-sulfur subunit: glcF (WI26_03140), glcF (WI26_26635).
- Hydrogen peroxide => Oxygen. 2 Hydrogen peroxide <=> Oxygen + 2 H2O (R00009, EC 1.11.1.6). Catalysed by catalase: WI26_00075.
- Glycine => L-Serine. 5,10-Methylenetetrahydrofolate + Glycine + H2O <=> Tetrahydrofolate + L-Serine (R00945, EC 2.1.2.1). Catalysed by glycine hydroxymethyltransferase: glyA (WI26_03515), glyA (WI26_16470), glyA (WI26_24470).
- Hydroxypyruvate => D-Glycerate. D-Glycerate + NAD+ <=> Hydroxypyruvate + NADH + H+ (R01388, EC 1.1.1.29, 1.1.1.81). Catalysed by glycerate dehydrogenase: WI26_08080; glyoxylate/hydroxypyruvate/2-ketogluconate reductase: WI26_08230, WI26_05035; glyoxylate/hydroxypyruvate reductase: WI26_14270, WI26_28875.
- Hydroxypyruvate => D-Glycerate. D-Glycerate + NADP+ <=> Hydroxypyruvate + NADPH + H+ (R01392, EC 1.1.1.79, 1.1.1.81). Catalysed by glyoxylate/hydroxypyruvate/2-ketogluconate reductase: WI26_08230, WI26_05035; glyoxylate/hydroxypyruvate reductase: WI26_14270, WI26_28875.
- Glycine => Ammonia. Glycine + Tetrahydrofolate + NAD+ <=> 5,10-Methylenetetrahydrofolate + Ammonia + CO2 + NADH + H+ (R01221, EC 1.4.1.27). Catalysed by glycine cleavage system P protein (glycine dehydrogenase): WI26_00720; dihydrolipoyl dehydrogenase: WI26_06870, WI26_05720, WI26_10195; glycine cleavage system T protein (aminomethyltransferase): WI26_00730; glycine cleavage system H protein: WI26_00725.
- Glyoxylate => 2-Hydroxy-3-oxopropanoate. 2 Glyoxylate <=> 2-Hydroxy-3-oxopropanoate + CO2 (R00013, EC 4.1.1.47). Catalysed by tartronate-semialdehyde synthase: WI26_08900.
- Oxalate => Formate. Oxalate <=> Formate + CO2 (R00522, EC 4.1.1.2). Catalysed by oxalate decarboxylase: WI26_21925.
- Formate <=> CO2. Formate + NAD+ <=> H+ + CO2 + NADH (R00519, EC 1.17.1.9). Catalysed by formate dehydrogenase major subunit: WI26_04650, WI26_18680, WI26_18685; formate dehydrogenase iron-sulfur subunit: WI26_04655, WI26_18690; formate dehydrogenase subunit delta: WI26_04645; formate dehydrogenase subunit gamma: WI26_04660, WI26_18695.
- Glycolaldehyde <=> Glycolate. Glycolaldehyde + NAD+ + H2O <=> Glycolate + NADH + H+ (R01333, EC 1.2.1.21). Catalysed by lactaldehyde dehydrogenase / glycolaldehyde dehydrogenase: WI26_16280.
- Glycolate <=> Glyoxylate. Glycolate + NADP+ <=> Glyoxylate + NADPH + H+ (R00465, EC 1.1.1.79). Catalysed by glyoxylate/hydroxypyruvate/2-ketogluconate reductase: WI26_08230, WI26_05035; glyoxylate/hydroxypyruvate reductase: WI26_14270, WI26_28875.
- Glycolate => Glyoxylate. Glycolate + Acceptor <=> Glyoxylate + Reduced acceptor (R00476, EC 1.1.99.14). Catalysed by glycolate dehydrogenase FAD-linked subunit: WI26_03150, WI26_26625; glycolate dehydrogenase FAD-binding subunit: glcE; glycolate dehydrogenase iron-sulfur subunit: glcF.
- Glycolate <=> Glyoxylate. Glycolate + NAD+ <=> Glyoxylate + NADH + H+ (R00717, EC 1.1.1.29). Catalysed by glycerate dehydrogenase: WI26_08080.
- L-Glutamate => L-Glutamine. ATP + L-Glutamate + Ammonia <=> ADP + Orthophosphate + L-Glutamine (R00253, EC 6.3.1.2). Catalysed by glutamine synthetase: glnA (WI26_10265), WI26_10415, WI26_14435, WI26_23595.
- Hydroxypyruvate <=> 2-Hydroxy-3-oxopropanoate (R01394, EC 5.3.1.22). Catalysed by hydroxypyruvate isomerase: WI26_08905.
- D-Glycerate => 2-Phospho-D-glycerate. D-Glycerate + ATP <=> 2-Phospho-D-glycerate + ADP (R08572, EC 2.7.1.165). Catalysed by glycerate 2-kinase: WI26_09155.
- Acetate => Acetyl-CoA. ATP + Acetate + CoA <=> AMP + Diphosphate + Acetyl-CoA (R00235, EC 6.2.1.1). Catalysed by acetyl-CoA synthetase: WI26_06045, WI26_10580, WI26_28390, WI26_23850, WI26_29530, WI26_30110.
- 4-Hydroxy-2-oxoglutarate <=> Pyruvate + Glyoxylate (R00470, EC 4.1.3.42). Catalysed by 2-dehydro-3-deoxyphosphogluconate aldolase / (4S)-4-hydroxy-2-oxoglutarate aldolase: WI26_02810.
- N-Formylderivatives => Formate. N-Formyl-L-glutamate + H2O <=> Formate + L-Glutamate (R00525, EC 3.5.1.68). Catalysed by N-formylglutamate deformylase: WI26_10425.
- N-Formylderivatives => Formate. 10-Formyltetrahydrofolate + H2O <=> Formate + Tetrahydrofolate (R00944, EC 3.5.1.10). Catalysed by formyltetrahydrofolate deformylase: purU (WI26_13410), WI26_24415.
- N-Formylderivatives => Formate. L-Formylkynurenine + H2O <=> Formate + L-Kynurenine (R01959, EC 3.5.1.9). Catalysed by arylformamidase: WI26_08100; arylformamidase: WI26_12455.
- meso-Tartaric acid <=> 2-Hydroxy-3-oxosuccinate. meso-Tartaric acid + NAD+ <=> 2-Hydroxy-3-oxosuccinate + NADH + H+ (R02545, EC 1.1.1.93). Catalysed by tartrate dehydrogenase/decarboxylase / D-malate dehydrogenase: WI26_15415, WI26_17395.
- (R,R)-Tartaric acid <=> 2-Hydroxy-3-oxosuccinate. (R,R)-Tartaric acid + NAD+ <=> 2-Hydroxy-3-oxosuccinate + NADH + H+ (R06180, EC 1.1.1.93). Catalysed by tartrate dehydrogenase/decarboxylase / D-malate dehydrogenase: WI26_15415, WI26_17395.

[Compounds on the reference map, across all species]
Oxygen; CO2; Ammonia; Pyruvate; Acetyl-CoA; L-Glutamate; 2-Oxoglutarate; Hydrogen peroxide; Acetate; Oxaloacetate; Glycine; Succinate; Glyoxylate; Formate; L-Glutamine; L-Serine; Succinyl-CoA; Propanoyl-CoA; Glycerone phosphate; Butanoyl-CoA; (S)-Malate; Citrate; Glycolate; Hydroxypyruvate; 3-Phospho-D-glycerate; Oxalate; D-Glycerate; Glycolaldehyde; Isocitrate; Oxalyl-CoA; Acetoacetyl-CoA; cis-Aconitate; meso-Tartaric acid; 2-Phospho-D-glycerate; (S)-Methylmalonyl-CoA; Formyl-CoA; Crotonoyl-CoA; Pentanoyl-CoA; (R,R)-Tartaric acid; Dihydroxyfumarate; 2-Phosphoglycolate; 4-Hydroxy-2-oxoglutarate; 2-Hydroxy-3-oxopropanoate; D-Ribulose 1,5-bisphosphate; (R)-Methylmalonyl-CoA; Ethylene glycol; Mesaconate; 3-Ethylmalate; 3-Oxalomalate; 3-Propylmalate; Formyl phosphate; 2-Hydroxy-3-oxoadipate; 2-Hydroxy-3-oxosuccinate; trans-2,3-Epoxysuccinate; (R)-3-Hydroxybutanoyl-CoA; L-threo-3-Methylaspartate; L-Malyl-CoA; L-erythro-3-Methylmalyl-CoA; 2-Methylfumaryl-CoA; N-Formylderivatives; (2S)-Ethylmalonyl-CoA; (2S)-Methylsuccinyl-CoA; (2R)-Ethylmalonyl-CoA; D-Ribulose 1-phosphate

Name of this pathway: Glyoxylate and dicarboxylate metabolism - Burkholderia diffusa
KEGG pathway bdf00630
Class: Metabolism > Carbohydrate metabolism

[Modules complete in this genome]
- Glyoxylate cycle (M00012)
- Glycine cleavage system (M00621)

[Related pathways]
- Glycolysis / Gluconeogenesis; Citrate cycle (TCA cycle); Pentose phosphate pathway; Ascorbate and aldarate metabolism; Fatty acid degradation; Purine metabolism; Alanine, aspartate and glutamate metabolism; Glycine, serine and threonine metabolism; Pyruvate metabolism; Carbon fixation by Calvin cycle; Vitamin B6 metabolism; Nitrogen metabolism
